MapMan bin: Solute transport > carrier-mediated transport > IT superfamily > putative silicon efflux transporter (LSI2)
Species: Glycine max
Database: MapMan bin assignment (MapMan store resource 533)
Identifier: 24.2.7.2
Parent bin: Solute transport > carrier-mediated transport > IT superfamily

Genes assigned to this bin (7):
- LOC100781849 (silicon efflux transporter LSI2)
- LOC100791733 (silicon efflux transporter LSI3)
- LOC100818695 (silicon efflux transporter LSI2)
- glyma.09g135000
- LOC100819225 (silicon efflux transporter LSI3)
- glyma.16g180700
- LOC100792256 (silicon efflux transporter LSI2)
